Organism: Beijerinckia indica sub indica ATCC 9039, genome GCF_000019845.1 (Alphaproteobacteria); 3 of 4 orthologous groups of one pathway present.

- ProB, Glutamate 5-kinase (COG0263; EC 2.7.2.11): BIND_RS02100 (WP_012383425.1, 377 aa)
- ProA, Gamma-glutamyl phosphate reductase (COG0014; EC 1.2.1.41): BIND_RS02095 (WP_012383424.1, 431 aa)
- ProC, Pyrroline-5-carboxylate reductase (COG0345; EC 1.5.1.2): BIND_RS06375 (WP_012384256.1, 276 aa)
Not found in this genome: OCDMu (COG2423)

Pathway or system: Proline biosynthesis.
